Mureine biosynthesis in Candidatus Woesebacteria bacterium GW2011 GWF1 31 35

Genome GCA_001029755.1 (Other_Bacteria); 10 of 11 orthologous groups present.

- MurA, UDP-N-acetylglucosamine enolpyruvyl transferase (COG0766; EC 2.5.1.7): UR17_C0001G0884 (AKM83649.1, 417 aa)
  phosphoenolpyruvate + UDP-N-acetyl-alpha-D-glucosamine = UDP-N-acetyl-3-O-(1-carboxyvinyl)-alpha-D-glucosamine + phosphate
- MurB, UDP-N-acetylmuramate dehydrogenase (COG0812; 1.3.1.98): UR17_C0001G0881 (AKM83646.1, 711 aa)
  UDP-N-acetyl-alpha-D-muramate + NADP(+) = UDP-N-acetyl-3-O-(1-carboxyvinyl)-alpha-D-glucosamine + NADPH + H(+)
- MurC, UDP-N-acetylmuramate-alanine ligase (COG0773; EC 6.3.2.8): UR17_C0001G0881 (AKM83646.1, 711 aa)
  UDP-N-acetyl-alpha-D-muramate + L-alanine + ATP = UDP-N-acetyl-alpha-D-muramoyl-L-alanine + ADP + phosphate + H(+)
- MurD, UDP-N-acetylmuramoylalanine-D-glutamate ligase (COG0771; EC 6.3.2.9): UR17_C0001G0879 (AKM83644.1, 414 aa)
  UDP-N-acetyl-alpha-D-muramoyl-L-alanine + D-glutamate + ATP = UDP-N-acetyl-alpha-D-muramoyl-L-alanyl-D-glutamate + ADP + phosphate + H(+)
- MurE, UDP-N-acetylmuramyl tripeptide synthase (COG0769; EC 6.3.2.13): UR17_C0001G0883 (AKM83648.1, 651 aa)
  UDP-N-acetyl-alpha-D-muramoyl-L-alanyl-D-glutamate + meso-2,6-diaminopimelate + ATP = UDP-N-acetyl-alpha-D-muramoyl-L-alanyl-gamma-D-glutamyl-meso-2,6-diaminopimelate + ADP + phosphate + H(+)
- MurF, UDP-N-acetylmuramyl pentapeptide synthase (COG0770; EC 6.3.2.10): UR17_C0001G0877 (AKM83642.1, 368 aa)
  UDP-N-acetyl-alpha-D-muramoyl-L-alanyl-gamma-D-glutamyl-L-lysine + D-alanyl-D-alanine + ATP = UDP-N-acetyl-alpha-D-muramoyl-L-alanyl-gamma-D-glutamyl-L-lysyl-D-alanyl-D-alanine + ADP + phosphate + H(+)
- Rfe, UDP-N-acetylmuramyl pentapeptide phosphotransferase/UDP-N-acetylglucosamine-1-phosphate transferase (COG0472; EC 2.7.8.13): UR17_C0001G0257 (AKM83065.1, 341 aa), UR17_C0001G0876 (AKM83641.1, 351 aa)
  UDP-N-acetyl-alpha-D-muramoyl-L-alanyl-gamma-D-glutamyl-L-lysyl-D-alanyl-D-alanine + di-trans,octa-cis-undecaprenyl phosphate = Mur2Ac(oyl-L-Ala-gamma-D-Glu-L-Lys-D-Ala-D-Ala)-di-trans,octa-cis-undecaprenyl diphosphate + UMP
- MurG, UDP-N-acetylglucosamine:LPS N-acetylglucosamine transferase (COG0707; EC 2.4.1.227): UR17_C0001G0874 (AKM83639.1, 359 aa)
  Mur2Ac(oyl-L-Ala-gamma-D-Glu-L-Lys-D-Ala-D-Ala)-di-trans,octa-cis-undecaprenyl diphosphate + UDP-N-acetyl-alpha-D-glucosamine = beta-D-GlcNAc-(1->4)-Mur2Ac(oyl-L-Ala-gamma-D-Glu-L-Lys-D-Ala-D-Ala)-di-trans,octa-cis-undecaprenyl diphosphate + UDP + H(+)
- MurI, Glutamate racemase (COG0796; EC 5.1.1.3): UR17_C0001G0878 (AKM83643.1, 255 aa)
  L-glutamate = D-glutamate
- DdlA, D-alanine-D-alanine ligase (COG1181; EC 6.3.2.4): UR17_C0001G0746 (AKM83521.1, 344 aa)
  2 D-alanine + ATP = D-alanyl-D-alanine + ADP + phosphate + H(+)
Not found in this genome: Alr (COG0787)
